Pathway: Thiamine metabolism - Pseudocercospora fijiensis
KEGG pathway pfj00730
Organism: Pseudocercospora fijiensis (Eukaryotes > Fungi > Ascomycetes > Dothideomycetes)
The steps and any description are KEGG's general ones. This genome's genes are matched to them by orthology.
Class: Metabolism > Metabolism of cofactors and vitamins

Thiamine biosynthesis, pyridoxal-5P => TMP/thiamine/TPP (module M00898, complete in this genome):
Step 1: Glycine + NAD+ => ADP-5-ethyl-4-methylthiazole-2-carboxylate. NAD+ + Glycine + [Protein]-L-cysteine <=> ADP-5-ethyl-4-methylthiazole-2-carboxylate + Nicotinamide + [Protein]-dehydroalanine + 3 H2O (R10685, EC 2.4.2.60). Catalysed by cysteine-dependent adenosine diphosphate thiazole synthase: MYCFIDRAFT_211863.
Step 2: ADP-5-ethyl-4-methylthiazole-2-carboxylate => 2-(2-Carboxy-4-methylthiazol-5-yl)ethyl phosphate. Reaction R10711. No gene is listed for this step.
Step 3: New starting compound: Pyridoxal phosphate => 4-Amino-2-methyl-5-(phosphooxymethyl)pyrimidine. Pyridoxal phosphate + L-Histidine <=> 4-Amino-2-methyl-5-(phosphooxymethyl)pyrimidine (R10686). Catalysed by pyrimidine precursor biosynthesis enzyme: MYCFIDRAFT_203329.
Step 4: 4-Amino-2-methyl-5-(phosphooxymethyl)pyrimidine => 4-Amino-5-hydroxymethyl-2-methylpyrimidine diphosphate. ATP + 4-Amino-2-methyl-5-(phosphooxymethyl)pyrimidine <=> ADP + 4-Amino-5-hydroxymethyl-2-methylpyrimidine diphosphate (R04509, EC 2.7.4.7). Catalysed by hydroxymethylpyrimidine/phosphomethylpyrimidine kinase / thiaminase: MYCFIDRAFT_43827.
Step 5: 4-Amino-5-hydroxymethyl-2-methylpyrimidine diphosphate + 2-(2-Carboxy-4-methylthiazol-5-yl)ethyl phosphate => Thiamin monophosphate. 4-Amino-5-hydroxymethyl-2-methylpyrimidine diphosphate + 2-(2-Carboxy-4-methylthiazol-5-yl)ethyl phosphate <=> Thiamin monophosphate + Diphosphate + CO2 (R10712, EC 2.5.1.3). Catalysed by thiamine-phosphate diphosphorylase / hydroxyethylthiazole kinase: MYCFIDRAFT_152334.
Step 6: Thiamin monophosphate => Thiamine. Thiamin monophosphate + H2O <=> Thiamine + Orthophosphate (R02135, EC 3.1.3.100, 3.1.3.2). Catalysed by acid phosphatase: MYCFIDRAFT_119176, MYCFIDRAFT_150978, MYCFIDRAFT_65734; low molecular weight phosphotyrosine protein phosphatase: MYCFIDRAFT_64708; thiamine phosphate phosphatase / amino-HMP aminohydrolase: MYCFIDRAFT_37877.
Step 7: Thiamine => Thiamin diphosphate. ATP + Thiamine <=> AMP + Thiamin diphosphate (R00619, EC 2.7.6.2). Catalysed by thiamine pyrophosphokinase: MYCFIDRAFT_23055.

Further reactions:
5-(2-Hydroxyethyl)-4-methylthiazole => 4-Methyl-5-(2-phosphooxyethyl)thiazole. ATP + 5-(2-Hydroxyethyl)-4-methylthiazole <=> ADP + 4-Methyl-5-(2-phosphooxyethyl)thiazole (R04448, EC 2.7.1.50). Catalysed by thiamine-phosphate diphosphorylase / hydroxyethylthiazole kinase: MYCFIDRAFT_152334.
4-Amino-5-hydroxymethyl-2-methylpyrimidine => 4-Amino-2-methyl-5-(phosphooxymethyl)pyrimidine. ATP + 4-Amino-5-hydroxymethyl-2-methylpyrimidine <=> ADP + 4-Amino-2-methyl-5-(phosphooxymethyl)pyrimidine (R03471, EC 2.7.1.49). Catalysed by hydroxymethylpyrimidine/phosphomethylpyrimidine kinase / thiaminase: MYCFIDRAFT_43827.
4-Amino-5-hydroxymethyl-2-methylpyrimidine diphosphate + 4-Methyl-5-(2-phosphooxyethyl)thiazole => Thiamin monophosphate. 4-Amino-5-hydroxymethyl-2-methylpyrimidine diphosphate + 4-Methyl-5-(2-phosphooxyethyl)thiazole <=> Diphosphate + Thiamin monophosphate (R03223, EC 2.5.1.3). Catalysed by thiamine-phosphate diphosphorylase / hydroxyethylthiazole kinase: MYCFIDRAFT_152334.
Thiamin diphosphate => Thiamin triphosphate. Thiamin diphosphate + ADP <=> Thiamin triphosphate + AMP (R11319, EC 2.7.4.3). Catalysed by adenylate kinase: MYCFIDRAFT_59829.
Thiamine => 4-Amino-5-hydroxymethyl-2-methylpyrimidine + 5-(2-Hydroxyethyl)-4-methylthiazole. Thiamine + H2O <=> 4-Amino-5-hydroxymethyl-2-methylpyrimidine + 5-(2-Hydroxyethyl)-4-methylthiazole + H+ (R02133, EC 3.5.99.2). Catalysed by hydroxymethylpyrimidine/phosphomethylpyrimidine kinase / thiaminase: MYCFIDRAFT_43827.
4-Amino-5-aminomethyl-2-methylpyrimidine => 4-Amino-5-hydroxymethyl-2-methylpyrimidine. 4-Amino-5-aminomethyl-2-methylpyrimidine + H2O <=> 4-Amino-5-hydroxymethyl-2-methylpyrimidine + Ammonia (R09993, EC 3.5.99.2, 3.5.99.-). Catalysed by hydroxymethylpyrimidine/phosphomethylpyrimidine kinase / thiaminase: MYCFIDRAFT_43827; thiamine phosphate phosphatase / amino-HMP aminohydrolase: MYCFIDRAFT_37877.
[Enzyme]-cysteine + L-Cysteine => [Enzyme]-S-sulfanylcysteine. [Enzyme]-cysteine + L-Cysteine <=> [Enzyme]-S-sulfanylcysteine + L-Alanine (R07460, EC 2.8.1.7). Catalysed by cysteine desulfurase: MYCFIDRAFT_55849.

Modules complete in this genome:
Thiamine biosynthesis, pyridoxal-5P => TMP/thiamine/TPP (M00898)
